One subsystem of AGORA2 Streptomyces massiliensis AP10, a genome-scale metabolic model of Streptomyces massiliensis AP10, version 2.01: 13 reactions and 16 genes.

- D-Fructose 1-phosphate <=> Dihydroxyacetone phosphate + D-Glyceraldehyde in the cytosol. D-Fructose 1-Phosphate D-Glyceraldehyde-3-Phosphate-Lyase (EC 4.1.2.13), encoded by Streptomyces_massiliensis_AP10.RAST.CDS.154. Rhea 30854; KEGG R02568; MetaNetX MNXR99460.
- L-Rhamnulose 1-phosphate <=> Dihydroxyacetone phosphate + (S)-lactaldehyde in the cytosol. Rhamnulose-1-phosphate aldolase (EC 4.1.2.19), encoded by Streptomyces_massiliensis_AP10.RAST.CDS.5591 and Streptomyces_massiliensis_AP10.RAST.CDS.5591. MetaNetX MNXR84117.
- GTP + H+ + D-Mannose 1-phosphate => GDP-alpha-D-mannose(2-) + Diphosphate in the cytosol. mannose-1-phosphate guanylyltransferase (EC 2.7.7.13), encoded by Streptomyces_massiliensis_AP10.RAST.CDS.4438. Rhea 15232; KEGG R00885; MetaNetX MNXR101375.
- GDP-alpha-D-mannose(2-) => GDP-4-dehydro-6-deoxy-alpha-D-mannose(2-) + H2O in the cytosol. GDP-D-Mannose Dehydratase (EC 4.2.1.47), encoded by Streptomyces_massiliensis_AP10.RAST.CDS.7240. Rhea 23823; KEGG R00888; MetaNetX MNXR100377.
- GDP-4-dehydro-6-deoxy-alpha-D-mannose(2-) + H+ + NADPH => GDP-L-fucose(2-) + NADP+ in the cytosol. GDP-L-Fucose Synthase (EC 1.1.1.271), encoded by Streptomyces_massiliensis_AP10.RAST.CDS.7239. Rhea 18888; KEGG R05692; MetaNetX MNXR100108.
- H2O + mannotriose (beta-1,4) <=> D-Galactose + Melibiose in the cytosol. Alpha-galactosidase (EC 3.2.1.22), encoded by Streptomyces_massiliensis_AP10.RAST.CDS.386 or Streptomyces_massiliensis_AP10.RAST.CDS.5248 or Streptomyces_massiliensis_AP10.RAST.CDS.5665 or Streptomyces_massiliensis_AP10.RAST.CDS.5249. MetaNetX MNXR79744.
- D-Mannose 1-phosphate <=> D-Mannose 6-phosphate in the cytosol. Phosphomannomutase (EC 5.4.2.8), encoded by Streptomyces_massiliensis_AP10.RAST.CDS.4438 or Streptomyces_massiliensis_AP10.RAST.CDS.7293. Rhea 11143; KEGG R01818; MetaNetX MNXR101729.
- D-Mannose 6-phosphate <=> D-Fructose 6-phosphate in the cytosol. Mannose-6-Phosphate Isomerase (EC 5.3.1.8), encoded by Streptomyces_massiliensis_AP10.RAST.CDS.7294. KEGG R01819; MetaNetX MNXR101382.
- D-Fructose 6-phosphate + phosphate => Acetyl phosphate + D-Erythrose 4-phosphate + H2O in the cytosol. D-Fructose-6-phosphate D-erythrose-4-phosphate-lyase (EC 4.1.2.22), encoded by Streptomyces_massiliensis_AP10.RAST.CDS.5479. MetaNetX MNXR84793.
- L-Rhamnose <=> L-Rhamnulose in the cytosol. L-rhamnose isomerase (EC 5.3.1.14), encoded by Streptomyces_massiliensis_AP10.RAST.CDS.5592. MetaNetX MNXR4630.
- NAD+ + D-glucitol => D-Fructose + H+ + NADH in the cytosol. D-Sorbitol Dehydrogenase (D-Fructose Producing) (EC 1.1.1.14, 1.1.1.15), encoded by Streptomyces_massiliensis_AP10.RAST.CDS.3500. KEGG R00875; MetaNetX MNXR104283.
- ATP + D-Fructose => ADP + D-Fructose 6-phosphate + H+ in the cytosol. Hexokinase (D-Fructose:ATP) (EC 2.7.1.1, 2.7.1.4), encoded by Streptomyces_massiliensis_AP10.RAST.CDS.4132. KEGG R00867; MetaNetX MNXR100614.
- D-glucose <=> D-Fructose in the cytosol. xylose isomerase (EC 5.3.1.5), encoded by Streptomyces_massiliensis_AP10.RAST.CDS.1502. MetaNetX MNXR93649.

Genes: Streptomyces_massiliensis_AP10.RAST.CDS.5479, Streptomyces_massiliensis_AP10.RAST.CDS.154, Streptomyces_massiliensis_AP10.RAST.CDS.7239, Streptomyces_massiliensis_AP10.RAST.CDS.7240, Streptomyces_massiliensis_AP10.RAST.CDS.4132, Streptomyces_massiliensis_AP10.RAST.CDS.4438, Streptomyces_massiliensis_AP10.RAST.CDS.7294, Streptomyces_massiliensis_AP10.RAST.CDS.386, Streptomyces_massiliensis_AP10.RAST.CDS.5248, Streptomyces_massiliensis_AP10.RAST.CDS.5665, Streptomyces_massiliensis_AP10.RAST.CDS.5249, Streptomyces_massiliensis_AP10.RAST.CDS.7293, Streptomyces_massiliensis_AP10.RAST.CDS.5592, Streptomyces_massiliensis_AP10.RAST.CDS.5591, Streptomyces_massiliensis_AP10.RAST.CDS.3500, Streptomyces_massiliensis_AP10.RAST.CDS.1502

Subsystem: Fructose and mannose metabolism